Organism: Anthoceros agrestis
Source: MapMan bin assignment (PLAZA 5.0)

Component (2):
AagrBONN_evm.TU.Sc2ySwM_228.3586, AagrBONN_evm.TU.Sc2ySwM_117.1231

Component (1):
AagrBONN_evm.TU.Sc2ySwM_117.2271

MapMan bin: Vesicle trafficking > post-Golgi trafficking > vesicle tethering > RAB5-RAB7-dependent pathway > MON1-CCZ1 RAB7 nucleotide exchange factor complex
Identifier: 22.3.4.5.5
Parent bin: Vesicle trafficking > post-Golgi trafficking > vesicle tethering > RAB5-RAB7-dependent pathway
Child terms with annotated genes: Vesicle trafficking > post-Golgi trafficking > vesicle tethering > RAB5-RAB7-dependent pathway > MON1-CCZ1 RAB7 nucleotide exchange factor complex > component MON1/SAND (2); Vesicle trafficking > post-Golgi trafficking > vesicle tethering > RAB5-RAB7-dependent pathway > MON1-CCZ1 RAB7 nucleotide exchange factor complex > component CCZ1 (1)
